Organism: Medicago truncatula
Source: MapMan bin assignment (PLAZA 5.0)

Genes assigned to this bin (1):
- Medtr6g004430

MapMan bin: Carbohydrate metabolism > nucleotide sugar biosynthesis > UDP-D-glucuronic acid biosynthesis > myo-inositol oxidation pathway (MIOP) > D-glucuronic acid kinase
Identifier: 3.13.3.2.2
Parent bin: Carbohydrate metabolism > nucleotide sugar biosynthesis > UDP-D-glucuronic acid biosynthesis > myo-inositol oxidation pathway (MIOP)
